A KEGG organism pathway
Organism: Streptomyces mobaraensis (Prokaryotes > Bacteria > Actinomycetota > Streptomyces)
Genes are placed on KEGG's reference pathway by orthology. The organism may not use every step.
Only part of this genome's gene assignments is listed here.

[Reactions]
  L-Aspartate => (2S)-2-Nitrobutanedioate. L-Aspartate + 3 NADPH + 3 H+ + 3 Oxygen <=> (2S)-2-Nitrobutanedioate + 3 NADP+ + 4 H2O (R12907, EC 1.14.13.248). Catalysed by L-aspartate N-monooxygenase (nitrosuccinate-forming): J7W19_14375.
  (2S)-2-Nitrobutanedioate => Nitrite. (2S)-2-Nitrobutanedioate <=> Fumarate + Nitrite (R12947, EC 4.3.99.5). Catalysed by nitrosuccinate lyase: J7W19_14370.
  1-Deoxypentalenate => Pentalenate. 1-Deoxypentalenate + Reduced ferredoxin + Oxygen <=> Pentalenate + Oxidized ferredoxin + H2O (R10158, EC 1.14.15.11). Catalysed by pentalenic acid synthase: J7W19_23060.
  O-Phospho-L-serine => N-[(2S)-2-Amino-2-carboxyethyl]-L-glutamate. O-Phospho-L-serine + L-Glutamate <=> N-[(2S)-2-Amino-2-carboxyethyl]-L-glutamate + Orthophosphate (R11705, EC 2.5.1.140). Catalysed by N-(2-amino-2-carboxyethyl)-L-glutamate synthase: sbnA (J7W19_25895).

Name of this pathway: Biosynthesis of various antibiotics - Streptomyces mobaraensis
KEGG pathway smob00998
Class: Metabolism > Biosynthesis of other secondary metabolites
